Organism: Physcomitrium patens
Source: MapMan bin assignment (PLAZA 5.0)

Genes assigned to this bin (3):
- LOC112283933 (uncharacterized LOC112283933)
- Pp3c16_19950
- Pp3c16_19964

MapMan bin: Protein translocation > nucleus > nucleocytoplasmic transport > cargo receptor activities > transport karyopherin (XPO4)
Identifier: 23.5.1.2.12
Parent bin: Protein translocation > nucleus > nucleocytoplasmic transport > cargo receptor activities
